Pathway: Other glycan degradation - Streptococcus toyakuensis
KEGG pathway stoy00511
Organism: Streptococcus toyakuensis (Prokaryotes > Bacteria > Bacilli > Streptococcus)
Genes are placed on KEGG's reference pathway by orthology. The organism may not use every step.
Class: Metabolism > Glycan biosynthesis and metabolism

Genes
- nanB (STYK_05520): sialidase-1 [K01186; EC 3.2.1.18]
- STYK_19010: beta-galactosidase [K01190; EC 3.2.1.23]
- STYK_18970: alpha-mannosidase [K01191; EC 3.2.1.24]
- STYK_19000: alpha-L-fucosidase [K01206; EC 3.2.1.51]
- strH (STYK_00670): hexosaminidase [K12373; EC 3.2.1.52]
- STYK_18950: hexosaminidase [K12373; EC 3.2.1.52]
- STYK_05730: alpha-L-fucosidase 2 [K15923; EC 3.2.1.51]
- lytB (STYK_08740): mannosyl-glycoprotein endo-beta-N-acetylglucosaminidase [K23989; EC 3.2.1.96]
